Tryptophan metabolism in Stobaculum longum ACC2
Subsystem of AGORA2 Stobaculum longum ACC2, a genome-scale metabolic model of Stobaculum longum ACC2, version 2.01. It holds 9 reactions and 8 genes.
Reactions are grouped by the subsystem they have in other AGORA2 strains.

- 2 Acetyl-CoA ⇌ Acetoacetyl-CoA + CoA in the cytoplasm. Acetyl Coenzyme A C-Acetyltransferase (EC 2.3.1.9), encoded by HMPREF9623_RS04695 or HMPREF9623_RS04695. Rhea 21039; KEGG R00238; MetaNetX MNXR95194.
- chorismate + L-glutamine → anthranilate + L-glutamate + H+ + Pyruvate in the cytoplasm. anthranilate synthase (EC 4.1.3.27), encoded by HMPREF9623_RS03315 and HMPREF9623_RS03310. MetaNetX MNXR32743.
- anthranilate + 5-Phospho-alpha-D-ribose 1-diphosphate → Diphosphate + N-(5-Phospho-D-ribosyl)anthranilate in the cytoplasm. anthranilate phosphoribosyltransferase (EC 2.4.2.18), encoded by HMPREF9623_RS03305. MetaNetX MNXR68365.
- N-(5-Phospho-D-ribosyl)anthranilate ⇌ 1-(2-Carboxyphenylamino)-1-deoxy-D-ribulose 5-phosphate in the cytoplasm. phosphoribosylanthranilate isomerase (EC 5.3.1.24), encoded by HMPREF9623_RS03295. MetaNetX MNXR4422.
- 1-(2-Carboxyphenylamino)-1-deoxy-D-ribulose 5-phosphate + H+ → C-(3-Indolyl)-glycerol 3-phosphate + CO2 + H2O in the cytoplasm. indole-3-glycerol-phosphate synthase (EC 4.1.1.48), encoded by HMPREF9623_RS03300. MetaNetX MNXR3091.
- C-(3-Indolyl)-glycerol 3-phosphate + L-serine → Glyceraldehyde 3-phosphate + H2O + L-tryptophan in the cytoplasm. tryptophan synthase (indoleglycerol phosphate) (EC 4.2.1.20), encoded by HMPREF9623_RS03285 and HMPREF9623_RS03290. MetaNetX MNXR7565.
- C-(3-Indolyl)-glycerol 3-phosphate ⇌ Glyceraldehyde 3-phosphate + Indole in the cytoplasm. (1S,2R)-1-C-(indol-3-yl)glycerol 3-phosphate (EC 4.2.1.20), encoded by HMPREF9623_RS03290 and HMPREF9623_RS03285. MetaNetX MNXR9546.
- Indole + L-serine → H2O + L-tryptophan in the cytoplasm. tryptophan synthase (indole) (EC 4.2.1.122, 4.2.1.20), encoded by HMPREF9623_RS03285 and HMPREF9623_RS03290.
- chorismate + Ammonium → anthranilate + H2O + H+ + Pyruvate in the cytoplasm. anthranilate synthase 2 (EC 4.1.3.27), encoded by HMPREF9623_RS03315 and HMPREF9623_RS03310. MetaNetX MNXR81688.

Genes: HMPREF9623_RS04695, HMPREF9623_RS03305, HMPREF9623_RS03315, HMPREF9623_RS03310, HMPREF9623_RS03300, HMPREF9623_RS03295, HMPREF9623_RS03285, HMPREF9623_RS03290